Organism: Anopheles darlingi. Proteins placed by automatic annotation (unreviewed entries).

Member: glycerol-3-phosphate dehydrogenase (NAD(+)) (EC 1.1.1.8). Genes: ADAC000235 (W5JX93)
  sn-glycerol 3-phosphate + NAD(+) = dihydroxyacetone phosphate + NADH + H(+) [RHEA:11092]

Pathway: alpha-glycerophosphate cycle (phospholipid metabolism) in Anopheles darlingi.
